YL32 (AGStecher/OMM12-Resource): L-tyrosine degradation III
Organism: Enterocloster clostridioformis
20 reactions and 9 genes.

- 2-Oxoglutarate + L-Tryptophan <-> L-Glutamate + Indolepyruvate in the cytosol. L-Tryptophan:2-oxoglutarate aminotransferase (EC 2.6.1.1, 2.6.1.57, 2.6.1.27), encoded by QQR03154_1 or QQR03431_1.
- 2-Oxoglutarate + L-Phenylalanine <-> L-Glutamate + Phenylpyruvate in the cytosol. L-Phenylalanine:2-oxoglutarate aminotransferase (EC 2.6.1.1, 2.6.1.57, 2.6.1.27), encoded by QQR03154_1 or QQR03431_1.
- 2-Oxoglutarate + 5-Hydroxy-L-tryptophan <-> L-Glutamate + 5-Hydroxyindolepyruvate in the cytosol. 5-Hydroxy-L-tryptophan:2-oxoglutarate aminotransferase (EC 2.6.1.1, 2.6.1.57, 2.6.1.27), encoded by QQR03154_1 or QQR03431_1.
- NAD + Ethanol <-> H+ + NADH + Acetaldehyde in the cytosol. Ethanol:NAD+ oxidoreductase (EC 1.1.1.1), encoded by QQR03842_1.
- NAD + Glycerol <-> H+ + NADH + D-Glyceraldehyde in the cytosol. Glycerol:NAD+ oxidoreductase (EC 1.1.1.1), encoded by QQR02659_1 or QQR02731_1 or QQR02739_1 or QQR03842_1.
- NAD + Retinol <-> H+ + NADH + Retinal in the cytosol. Retinol:NAD+ oxidoreductase (EC 1.1.1.1), encoded by QQR03842_1.
- H+ + NADH + Propanal <-> NAD + Optal in the cytosol. Propane-1,3-diol:NAD+ 1-oxidoreductase (EC 1.1.1.1), encoded by QQQ99332_1 or QQR00277_1 or QQR02671_1 or QQR03842_1.
- NAD + 2-phenylethanol <-> H+ + NADH + alpha-Tolualdehyde in the cytosol. Phenylethylalcohol:NAD+ oxidoreductase (EC 1.1.1.1), encoded by QQR03842_1.
- NAD + Tyrosol <-> H+ + NADH + 4-Hydroxyphenylacetaldehyde in the cytosol. 4-Hydroxyphenylethanol:NAD+ oxidoreductase (EC 1.1.1.1), encoded by QQR03842_1.
- NAD + 5beta-Cholestane-3alpha,7alpha,26-triol <-> H+ + NADH + 3alpha,7alpha-Dihydroxy-5beta-cholestan-26-al in the cytosol. rxn03282 (EC 1.1.1.1), encoded by QQR03842_1.
- NAD + 3,4-Dihydroxyphenylethyleneglycol <-> H+ + NADH + 3,4-Dihydroxymandelaldehyde in the cytosol. 3,4-Dihydroxyphenylethyleneglycol:NAD+ oxidoreductase (EC 1.1.1.1), encoded by QQR03842_1.
- NAD + Isoamyl alcohol <-> H+ + NADH + 3-Methylbutanal in the cytosol. 3-Methylbutanol:NAD(P) oxidoreductase (EC 1.1.1.1), encoded by QQR03842_1.
- NAD + 1-Naphthalenemethanol <-> H+ + NADH + 1-Naphthaldehyde in the cytosol. 1-hydroxymethylnaphthalene:NAD+ oxidoreductase (EC 1.1.1.1), encoded by QQR03842_1.
- NAD + (2-Naphthyl)methanol <-> H+ + NADH + 2-Naphthaldehyde in the cytosol. (2-naphthyl)methanol:NAD+ oxidoreductase (EC 1.1.1.1), encoded by QQR03842_1.
- H+ + NADH + Chloral hydrate -> H2O + NAD + Trichloroethanol in the cytosol. Trichloroethanol:NAD+ oxidoreductase (EC 1.1.1.1), encoded by QQR03842_1.
- H+ + NADH + Aldophosphamide <-> NAD + Alcophosphamide in the cytosol. alcophosphamide:NAD+ oxidoreductase (EC 1.1.1.1), encoded by QQR03842_1.
- NAD + 2-Phenyl-1,3-propanediol monocarbamate <-> H+ + NADH + 3-Carbamoyl-2-phenylpropionaldehyde in the cytosol. 2-phenyl-1,3-propanediol monocarbamate:NAD+ oxidoreductase (EC 1.1.1.1), encoded by QQR03842_1.
- NAD + 4-Hydroxy-5-phenyltetrahydro-1,3-oxazin-2-one <-> H+ + NADH + 5-Phenyl-1,3-oxazinane-2,4-dione in the cytosol. 4-hydroxy-5-phenyltetrahydro-1,3-oxazin-2-one:NAD+ oxidoreductase (EC 1.1.1.1), encoded by QQR03842_1.
- NAD + trans-3-Chloro-2-propene-1-ol <-> H+ + NADH + 3-Chloroallyl aldehyde in the cytosol. trans-3-Chloro-2-propene-1-ol:NAD+ oxidoreductase (EC 1.1.1.1), encoded by QQR03842_1.
- NAD + cis-3-Chloro-2-propene-1-ol <-> H+ + NADH + cis-3-Chloroallyl aldehyde in the cytosol. cis-3-Chloro-2-propene-1-ol:NAD+ oxidoreductase (EC 1.1.1.1), encoded by QQR03842_1.